A KEGG organism pathway
Organism: Altererythrobacter sp. B11 (Prokaryotes > Bacteria > Alphaproteobacteria > Altererythrobacter)
Genes are placed on KEGG's reference pathway by orthology. The organism may not use every step.

Reaction sequence 1
Step 1: 3-Phospho-D-glycerate => 3-Phosphonooxypyruvate. 3-Phospho-D-glycerate + NAD+ <=> 3-Phosphonooxypyruvate + NADH + H+ (R01513, EC 1.1.1.95). Catalysed by D-3-phosphoglycerate dehydrogenase / 2-oxoglutarate reductase: AEB_P1381.
Step 2: 3-Phosphonooxypyruvate => O-Phospho-L-serine. O-Phospho-L-serine + 2-Oxoglutarate <=> 3-Phosphonooxypyruvate + L-Glutamate (R04173, EC 2.6.1.52). Catalysed by phosphoserine aminotransferase: AEB_P1380.
Step 3: O-Phospho-L-serine => L-Serine. O-Phospho-L-serine + H2O <=> L-Serine + Orthophosphate (R00582, EC 3.1.3.3). Catalysed by phosphoserine phosphatase: AEB_P1861.

Further reactions
- Glycine => L-Serine. 5,10-Methylenetetrahydrofolate + Glycine + H2O <=> Tetrahydrofolate + L-Serine (R00945, EC 2.1.2.1). Catalysed by glycine hydroxymethyltransferase: AEB_P1878.
- 2-Phospho-D-glycerate <=> Phosphoenolpyruvate. 2-Phospho-D-glycerate <=> Phosphoenolpyruvate + H2O (R00658, EC 4.2.1.11). Catalysed by enolase 1/2/3: AEB_P1894, AEB_P2661.
- Phosphoenolpyruvate => Oxaloacetate. Orthophosphate + Oxaloacetate <=> H2O + Phosphoenolpyruvate + CO2 (R00345, EC 4.1.1.31). Catalysed by phosphoenolpyruvate carboxylase: AEB_P1247.
- Oxaloacetate => (S)-Malate. (S)-Malate + NAD+ <=> Oxaloacetate + NADH + H+ (R00342, EC 1.1.1.37). Catalysed by malate dehydrogenase: AEB_P1662.
- Acetate <=> Acetyl phosphate. ATP + Acetate <=> ADP + Acetyl phosphate (R00315, EC 2.7.2.1). Catalysed by acetate kinase: AEB_P3088.
- Acetyl phosphate <=> Acetyl-CoA. Acetyl-CoA + Orthophosphate <=> CoA + Acetyl phosphate (R00230, EC 2.3.1.8). Catalysed by phosphate acetyltransferase: AEB_P3089.
- Acetate <=> Acetyl-CoA. ATP + Acetate + CoA <=> AMP + Diphosphate + Acetyl-CoA (R00235, EC 6.2.1.1). Catalysed by acetyl-CoA synthetase: AEB_P1352.
- (2R)-3-Sulfolactate => 3-Sulfopyruvate. (2R)-3-Sulfolactate + NAD+ <=> 3-Sulfopyruvate + NADH + H+ (R07136, EC 1.1.1.37). Catalysed by malate dehydrogenase: AEB_P1662.
- Glycerone phosphate <=> D-Fructose 1,6-bisphosphate. D-Fructose 1,6-bisphosphate <=> Glycerone phosphate + D-Glyceraldehyde 3-phosphate (R01068, EC 4.1.2.13). Catalysed by fructose-bisphosphate aldolase, class I: AEB_P2655, AEB_P1798.
- D-Fructose 1,6-bisphosphate => D-Fructose 6-phosphate. D-Fructose 1,6-bisphosphate + H2O <=> D-Fructose 6-phosphate + Orthophosphate (R00762, EC 3.1.3.11). Catalysed by fructose-1,6-bisphosphatase I: AEB_P1122; fructose-1,6-bisphosphatase II / sedoheptulose-1,7-bisphosphatase: AEB_P0696.
- D-Fructose 6-phosphate => D-Fructose 1,6-bisphosphate. ATP + D-Fructose 6-phosphate <=> ADP + D-Fructose 1,6-bisphosphate (R00756, EC 2.7.1.11). Catalysed by 6-phosphofructokinase 2: AEB_P0340, AEB_P2671.
- L-Serine => 5,10-Methylenetetrahydromethanopterin. L-Serine + 5,6,7,8-Tetrahydromethanopterin <=> 5,10-Methylenetetrahydromethanopterin + Glycine + H2O (R09099, EC 2.1.2.1). Catalysed by glycine hydroxymethyltransferase: AEB_P1878.
- 2-Phospho-D-glycerate <=> 3-Phospho-D-glycerate (R01518, EC 5.4.2.11). Catalysed by 2,3-bisphosphoglycerate-dependent phosphoglycerate mutase: AEB_P0501.
- Formate => CO2. Formate + NAD+ <=> H+ + CO2 + NADH (R00519, EC 1.17.1.9). Catalysed by formate dehydrogenase major subunit: AEB_P0958; formate dehydrogenase iron-sulfur subunit: AEB_P0960; formate dehydrogenase subunit delta: AEB_P0957; formate dehydrogenase subunit gamma: AEB_P0961.
- Pyruvate => Phosphoenolpyruvate. ATP + Pyruvate + H2O <=> AMP + Phosphoenolpyruvate + Orthophosphate (R00199, EC 2.7.9.2). Catalysed by pyruvate, water dikinase: AEB_P2662, AEB_P1344, AEB_P1345.
- Methylamine => Formaldehyde. Methylamine + H2O + 2 Amicyanin <=> Formaldehyde + Ammonia + 2 Reduced amicyanin + 2 H+ (R00606, EC 1.4.9.1). Catalysed by quinohemoprotein amine dehydrogenase: AEB_P3055.
- S-(Hydroxymethyl)glutathione => S-Formylglutathione. S-(Hydroxymethyl)glutathione + NAD+ <=> S-Formylglutathione + NADH + H+ (R06983, EC 1.1.1.284). Catalysed by S-(hydroxymethyl)glutathione dehydrogenase / alcohol dehydrogenase: AEB_P0965.
- S-Formylglutathione => Formate. S-Formylglutathione + H2O <=> Formate + Glutathione (R00527, EC 3.1.2.12). Catalysed by S-formylglutathione hydrolase: AEB_P0962.

This pathway is Methane metabolism - Altererythrobacter sp. B11.
KEGG pathway alb00680
Class: Metabolism > Energy metabolism

Modules complete in this genome
- Serine biosynthesis, glycerate-3P => serine (M00020)
